MapMan bin: RNA processing > RNA 3'-end processing > mRNA polyadenylation > Cleavage Factor II (CF-IIm) complex > component Pcf11
Species: Dioscorea dumetorum
Database: MapMan bin assignment (PLAZA 5.0)
Identifier: 16.3.1.5.2
Parent bin: RNA processing > RNA 3'-end processing > mRNA polyadenylation > Cleavage Factor II (CF-IIm) complex

Genes assigned to this bin (3):
- DDU274G0255
- DDU453G0016
- DDU866G0041
